Organism: Silvanigrella paludirubra. Proteins placed by automatic annotation (unreviewed entries).

Sub-pathway: FAD from FMN
Step 1 of 1: FAD synthase (EC 2.7.7.2); riboflavin kinase (EC 2.7.1.26). Genes: GCL60_08865 (A0A6N6VW69)
  FMN + ATP + H(+) = FAD + diphosphate [RHEA:17237]
  riboflavin + ATP = FMN + ADP + H(+) [RHEA:14357]

Pathway: FAD biosynthesis (cofactor biosynthesis) in Silvanigrella paludirubra.
